# Photosynthesis > photophosphorylation > ATP synthase complex > membrane CF0 subcomplex

Organism: Cucumis sativus
Source: MapMan bin assignment (MapMan store resource 536)

Photosynthesis > photophosphorylation > ATP synthase complex > membrane CF0 subcomplex > subunit a (1):
yp_247587.1

Photosynthesis > photophosphorylation > ATP synthase complex > membrane CF0 subcomplex > subunit b (2):
- csav3_ung207830
- yp_247585.1

Photosynthesis > photophosphorylation > ATP synthase complex > membrane CF0 subcomplex > subunit b_ (1):
csav3_2g032160

Photosynthesis > photophosphorylation > ATP synthase complex > membrane CF0 subcomplex > subunit c (1):
yp_247586.1

Identifier: 1.1.9.1
Parent bin: Photosynthesis > photophosphorylation > ATP synthase complex
Child terms with annotated genes: Photosynthesis > photophosphorylation > ATP synthase complex > membrane CF0 subcomplex > subunit a (1); Photosynthesis > photophosphorylation > ATP synthase complex > membrane CF0 subcomplex > subunit b (2); Photosynthesis > photophosphorylation > ATP synthase complex > membrane CF0 subcomplex > subunit b_ (1); Photosynthesis > photophosphorylation > ATP synthase complex > membrane CF0 subcomplex > subunit c (1)
